# Carbapenem biosynthesis - Sporomusa carbonis
KEGG pathway scao00332
Organism: Sporomusa carbonis (Prokaryotes > Bacteria > other Bacillota > Sporomusa)
Derived from the reference map by orthology, which does not show that the pathway is active here.
Class: Metabolism > Biosynthesis of other secondary metabolites

[Reactions]
  L-Glutamate => L-Glutamyl 5-phosphate. ATP + L-Glutamate <=> ADP + L-Glutamyl 5-phosphate (R00239, EC 2.7.2.11). Catalysed by glutamate 5-kinase: proB (SCACP_13750).
  L-Glutamyl 5-phosphate => L-Glutamate 5-semialdehyde. L-Glutamate 5-semialdehyde + Orthophosphate + NADP+ <=> L-Glutamyl 5-phosphate + NADPH + H+ (R03313, EC 1.2.1.41). Catalysed by glutamate-5-semialdehyde dehydrogenase: proA (SCACP_13760).
